A KEGG organism pathway
Organism: Yersinia enterocolitica FORC_002 (Prokaryotes > Bacteria > Enterobacteria > Yersinia)
The steps and any description are KEGG's general ones. This genome's genes are matched to them by orthology.

Genes
FORC2_r001: 16S ribosomal RNA [K01977]
FORC2_r004: 16S ribosomal RNA [K01977]
FORC2_r009: 16S ribosomal RNA [K01977]
FORC2_r010: 16S ribosomal RNA [K01977]
FORC2_r014: 16S ribosomal RNA [K01977]
FORC2_r017: 16S ribosomal RNA [K01977]
FORC2_r020: 16S ribosomal RNA [K01977]
FORC2_r023: 16S ribosomal RNA [K01977]
FORC2_r026: 16S ribosomal RNA [K01977]
FORC2_r002: 23S ribosomal RNA [K01980]
FORC2_r005: 23S ribosomal RNA [K01980]
FORC2_r008: 23S ribosomal RNA [K01980]
FORC2_r013: 23S ribosomal RNA [K01980]
FORC2_r016: 23S ribosomal RNA [K01980]
FORC2_r019: 23S ribosomal RNA [K01980]
FORC2_r022: 23S ribosomal RNA [K01980]
FORC2_r025: 23S ribosomal RNA [K01980]
FORC2_r003: 5S ribosomal RNA [K01985]
FORC2_r006: 5S ribosomal RNA [K01985]
FORC2_r007: 5S ribosomal RNA [K01985]
FORC2_r011: 5S ribosomal RNA [K01985]
FORC2_r012: 5S ribosomal RNA [K01985]
FORC2_r015: 5S ribosomal RNA [K01985]
FORC2_r018: 5S ribosomal RNA [K01985]
FORC2_r021: 5S ribosomal RNA [K01985]
FORC2_r024: 5S ribosomal RNA [K01985]
FORC2_1569: 30S ribosomal protein S1 [K02945]
FORC2_0866: 30S ribosomal protein S2 [K02967]
FORC2_0276: 30S ribosomal protein S3 [K02982]
FORC2_0294: 30S ribosomal protein S4 [K02986]
FORC2_0287: 30S ribosomal protein S5 [K02988]
FORC2_3695: 30S ribosomal protein S6 [K02990]
FORC2_0264: 30S ribosomal protein S7 [K02992]
FORC2_0284: 30S ribosomal protein S8 [K02994]
FORC2_0468: 30S ribosomal protein S9 [K02996]
FORC2_0269: 30S ribosomal protein S10 [K02946]
FORC2_0293: 30S ribosomal protein S11 [K02948]
FORC2_0263: 30S ribosomal protein S12 [K02950]
FORC2_0292: 30S ribosomal protein S13 [K02952]
FORC2_0283: 30S ribosomal protein S14 [K02954]
FORC2_3649: 30S ribosomal protein S15 [K02956]
FORC2_3229: 30S ribosomal protein S16 [K02959]
FORC2_0279: 30S ribosomal protein S17 [K02961]
FORC2_3693: 30S ribosomal protein S18 [K02963]
FORC2_0274: 30S ribosomal protein S19 [K02965]
FORC2_3482: 30S ribosomal protein S20 [K02968]
FORC2_0572: 30S ribosomal protein S21 [K02970]
FORC2_3822: 50S ribosomal protein L1 [K02863]
FORC2_0273: 50S ribosomal protein L2 [K02886]
FORC2_0270: 50S ribosomal protein L3 [K02906]
FORC2_0271: 50S ribosomal protein L4 [K02926]
FORC2_0282: 50S ribosomal protein L5 [K02931]
FORC2_0285: 50S ribosomal protein L6 [K02933]
FORC2_3692: 50S ribosomal protein L9 [K02939]
FORC2_3821: 50S ribosomal protein L10 [K02864]
FORC2_3823: 50S ribosomal protein L11 [K02867]
FORC2_3820: 50S ribosomal protein L7/L12 [K02935]
FORC2_0467: 50S ribosomal protein L13 [K02871]
FORC2_0280: 50S ribosomal protein L14 [K02874]
FORC2_0289: 50S ribosomal protein L15 [K02876]
FORC2_0277: 50S ribosomal protein L16 [K02878]
FORC2_0296: 50S ribosomal protein L17 [K02879]
FORC2_0286: 50S ribosomal protein L18 [K02881]
FORC2_3226: 50S ribosomal protein L19 [K02884]
FORC2_2223: 50S ribosomal protein L20 [K02887]
FORC2_3668: 50S ribosomal protein L21 [K02888]
FORC2_0275: 50S ribosomal protein L22 [K02890]
FORC2_0272: 50S ribosomal protein L23 [K02892]
FORC2_0281: 50S ribosomal protein L24 [K02895]
FORC2_1460: 50S ribosomal protein L25 [K02897]
FORC2_3667: 50S ribosomal protein L27 [K02899]
FORC2_4034: 50S ribosomal protein L28 [K02902]
FORC2_0278: 50S ribosomal protein L29 [K02904]
FORC2_0288: 50S ribosomal protein L30 [K02907]
FORC2_3070: 50S ribosomal protein L31 [K02909]
FORC2_3989: 50S ribosomal protein L31 [K02909]
FORC2_1663: 50S ribosomal protein L32 [K02911]
FORC2_4033: 50S ribosomal protein L33 [K02913]
FORC2_4131: 50S ribosomal protein L34 [K02914]
FORC2_2224: 50S ribosomal protein L35 [K02916]
FORC2_0291: 50S ribosomal protein L36 [K02919]
FORC2_3071: 50S ribosomal protein L36 [K02919]

Name of this pathway: Ribosome - Yersinia enterocolitica FORC_002
KEGG pathway yef03010
Class: Genetic Information Processing > Translation
